Organism: Fusarium albosuccineum. Proteins placed by automatic annotation (unreviewed entries).

Member: UDP-N-acetylglucosamine--dolichyl-phosphate N-acetylglucosaminephosphotransferase (EC 2.7.8.15). Genes: FALBO_9916 (A0A8H4L8I0)
  a di-trans,poly-cis-dolichyl phosphate + UDP-N-acetyl-alpha-D-glucosamine = an N-acetyl-alpha-D-glucosaminyl-diphospho-di-trans,poly-cis-dolichol + UMP [RHEA:13289]
Member: dolichyldiphosphatase (EC 3.6.1.43). Genes: FALBO_1690 (A0A8H4PDB7)
  a di-trans,poly-cis-dolichyl diphosphate + H2O = a di-trans,poly-cis-dolichyl phosphate + phosphate + H(+) [RHEA:14385]
Member: dolichyl-phosphate beta-D-mannosyltransferase (EC 2.4.1.83). Genes: FALBO_7888 (A0A8H4PAE7)
  a di-trans,poly-cis-dolichyl phosphate + GDP-alpha-D-mannose = a di-trans,poly-cis-dolichyl beta-D-mannosyl phosphate + GDP [RHEA:21184]
Member: dolichyl-diphosphooligosaccharide--protein glycotransferase (EC 2.4.99.18). Genes: FALBO_2775 (A0A8H4PLD8)
  a di-trans,poly-cis-dolichyl diphosphooligosaccharide + L-asparaginyl-[protein] = N(4)-(oligosaccharide-(1->4)-N-acetyl-beta-D-glucosaminyl-(1->4)-N-acetyl-beta-D-glucosaminyl)-L-asparaginyl-[protein] + a di-trans,poly-cis-dolichyl diphosphate + H(+) [RHEA:22980]
Member: GDP-Man:Man2GlcNAc2-PP-dolichol alpha-1,6-mannosyltransferase (EC 2.4.1.257); GDP-Man:Man1GlcNAc2-PP-dolichol alpha-1,3-mannosyltransferase (EC 2.4.1.132). Genes: FALBO_1652 (A0A8H4LMG8)
  an alpha-D-Man-(1->3)-beta-D-Man-(1->4)-beta-D-GlcNAc-(1->4)-alpha-D-GlcNAc-diphospho-di-trans,poly-cis-dolichol + GDP-alpha-D-mannose = an alpha-D-Man-(1->3)-[alpha-D-Man-(1->6)]-beta-D-Man-(1->4)-beta-D-GlcNAc-(1->4)-alpha-D-GlcNAc-diphospho-di-trans,poly-cis-dolichol + GDP + H(+) [RHEA:29519]
  a beta-D-Man-(1->4)-beta-D-GlcNAc-(1->4)-alpha-D-GlcNAc-diphospho-di-trans,poly-cis-dolichol + GDP-alpha-D-mannose = an alpha-D-Man-(1->3)-beta-D-Man-(1->4)-beta-D-GlcNAc-(1->4)-alpha-D-GlcNAc-diphospho-di-trans,poly-cis-dolichol + GDP + H(+) [RHEA:29515]
Member: GDP-Man:Man3GlcNAc2-PP-dolichol alpha-1,2-mannosyltransferase (EC 2.4.1.131). Genes: FALBO_7094 (A0A8H4P883)
  an alpha-D-Man-(1->3)-[alpha-D-Man-(1->6)]-beta-D-Man-(1->4)-beta-D-GlcNAc-(1->4)-alpha-D-GlcNAc-diphospho-di-trans,poly-cis-dolichol + 2 GDP-alpha-D-mannose = an alpha-D-Man-(1->2)-alpha-D-Man-(1->2)-alpha-D-Man-(1->3)-[alpha-D-Man-(1->6)]-beta-D-Man-(1->4)-beta-D-GlcNAc-(1->4)-alpha-D-GlcNAc-diphospho-di-trans,poly-cis-dolichol + 2 GDP + 2 H(+) [RHEA:29523]
Member: dolichyl-P-Man:Man5GlcNAc2-PP-dolichol alpha-1,3-mannosyltransferase (EC 2.4.1.258). Genes: FALBO_11288 (A0A8H4L2S9)
  an alpha-D-Man-(1->2)-alpha-D-Man-(1->2)-alpha-D-Man-(1->3)-[alpha-D-Man-(1->6)]-beta-D-Man-(1->4)-beta-D-GlcNAc-(1->4)-alpha-D-GlcNAc-diphospho-di-trans,poly-cis-dolichol + a di-trans,poly-cis-dolichyl beta-D-mannosyl phosphate = an alpha-D-Man-(1->2)-alpha-D-Man-(1->2)-alpha-D-Man-(1->3)-[alpha-D-Man-(1->3)-alpha-D-Man-(1->6)]-beta-D-Man-(1->4)-beta-D-GlcNAc-(1->4)-alpha-D-GlcNAc-diphospho-di-trans,poly-cis-dolichol + a di-trans,poly-cis-dolichyl phosphate + H(+) [RHEA:29527]
Member: dolichyl-P-Man:Man7GlcNAc2-PP-dolichol alpha-1,6-mannosyltransferase (EC 2.4.1.260). Genes: FALBO_3053 (A0A8H4LIJ0)
  an alpha-D-Man-(1->2)-alpha-D-Man-(1->2)-alpha-D-Man-(1->3)-[alpha-D-Man-(1->2)-alpha-D-Man-(1->3)-alpha-D-Man-(1->6)]-beta-D-Man-(1->4)-beta-D-GlcNAc-(1->4)-alpha-D-GlcNAc-diphospho-di-trans,poly-cis-dolichol + a di-trans,poly-cis-dolichyl beta-D-mannosyl phosphate = an alpha-D-Man-(1->2)-alpha-D-Man-(1->2)-alpha-D-Man-(1->3)-[alpha-D-Man-(1->2)-alpha-D-Man-(1->3)-[alpha-D-Man-(1->6)]-alpha-D-Man-(1->6)]-beta-D-Man-(1->4)-beta-D-GlcNAc-(1->4)-alpha-D-GlcNAc-diphospho-di-trans,poly-cis-dolichol + a di-trans,poly-cis-dolichyl phosphate + H(+) [RHEA:29535]
Member: ditrans,polycis-polyprenyl diphosphate synthase [(2E,6E)-farnesyl diphosphate specific] (EC 2.5.1.87). Genes: FALBO_6505 (A0A8H4LD58)
  n isopentenyl diphosphate + (2E,6E)-farnesyl diphosphate = a di-trans,poly-cis-polyprenyl diphosphate + n diphosphate [RHEA:53008]
Member: dolichyl-phosphate-mannose--protein mannosyltransferase (EC 2.4.1.109). Genes: FALBO_1685 (A0A8H4LLH8), FALBO_14233 (A0A8H4P1E5), FALBO_9770 (A0A8H4PIV6)
  a di-trans,poly-cis-dolichyl beta-D-mannosyl phosphate + L-threonyl-[protein] = 3-O-(alpha-D-mannosyl)-L-threonyl-[protein] + a di-trans,poly-cis-dolichyl phosphate + H(+) [RHEA:53396]
  a di-trans,poly-cis-dolichyl beta-D-mannosyl phosphate + L-seryl-[protein] = 3-O-(alpha-D-mannosyl)-L-seryl-[protein] + a di-trans,poly-cis-dolichyl phosphate + H(+) [RHEA:17377]
Member: mannosyl-oligosaccharide 1,2-alpha-mannosidase (EC 3.2.1.113). Genes: FALBO_16512 (A0A8H4KFF8)
  N(4)-(alpha-D-Man-(1->2)-alpha-D-Man-(1->2)-alpha-D-Man-(1->3)-[alpha-D-Man-(1->2)-alpha-D-Man-(1->3)-[alpha-D-Man-(1->2)-alpha-D-Man-(1->6)]-alpha-D-Man-(1->6)]-beta-D-Man-(1->4)-beta-D-GlcNAc-(1->4)-beta-D-GlcNAc)-L-asparaginyl-[protein] (N-glucan mannose isomer 9A1,2,3B1,2,3) + 4 H2O = N(4)-(alpha-D-Man-(1->3)-[alpha-D-Man-(1->3)-[alpha-D-Man-(1->6)]-alpha-D-Man-(1->6)]-beta-D-Man-(1->4)-beta-D-GlcNAc-(1->4)-beta-D-GlcNAc)-L-asparaginyl-[protein] (N-glucan mannose isomer 5A1,2) + 4 beta-D-mannose [RHEA:56008]
  N(4)-(alpha-D-Man-(1->2)-alpha-D-Man-(1->2)-alpha-D-Man-(1->3)-[alpha-D-Man-(1->3)-[alpha-D-Man-(1->2)-alpha-D-Man-(1->6)]-alpha-D-Man-(1->6)]-beta-D-Man-(1->4)-beta-D-GlcNAc-(1->4)-beta-D-GlcNAc)-L-asparaginyl-[protein] (N-glucan mannose isomer 8A1,2,3B1,3) + 3 H2O = N(4)-(alpha-D-Man-(1->3)-[alpha-D-Man-(1->3)-[alpha-D-Man-(1->6)]-alpha-D-Man-(1->6)]-beta-D-Man-(1->4)-beta-D-GlcNAc-(1->4)-beta-D-GlcNAc)-L-asparaginyl-[protein] (N-glucan mannose isomer 5A1,2) + 3 beta-D-mannose [RHEA:56028]
Member: mannosyl-oligosaccharide 1,2-alpha-mannosidase (EC 3.2.1.113). Genes: FALBO_8292 (A0A8H4L853)
  N(4)-(alpha-D-Man-(1->2)-alpha-D-Man-(1->2)-alpha-D-Man-(1->3)-[alpha-D-Man-(1->3)-[alpha-D-Man-(1->2)-alpha-D-Man-(1->6)]-alpha-D-Man-(1->6)]-beta-D-Man-(1->4)-beta-D-GlcNAc-(1->4)-beta-D-GlcNAc)-L-asparaginyl-[protein] (N-glucan mannose isomer 8A1,2,3B1,3) + 3 H2O = N(4)-(alpha-D-Man-(1->3)-[alpha-D-Man-(1->3)-[alpha-D-Man-(1->6)]-alpha-D-Man-(1->6)]-beta-D-Man-(1->4)-beta-D-GlcNAc-(1->4)-beta-D-GlcNAc)-L-asparaginyl-[protein] (N-glucan mannose isomer 5A1,2) + 3 beta-D-mannose [RHEA:56028]
  N(4)-(alpha-D-Man-(1->2)-alpha-D-Man-(1->2)-alpha-D-Man-(1->3)-[alpha-D-Man-(1->2)-alpha-D-Man-(1->3)-[alpha-D-Man-(1->2)-alpha-D-Man-(1->6)]-alpha-D-Man-(1->6)]-beta-D-Man-(1->4)-beta-D-GlcNAc-(1->4)-beta-D-GlcNAc)-L-asparaginyl-[protein] (N-glucan mannose isomer 9A1,2,3B1,2,3) + 4 H2O = N(4)-(alpha-D-Man-(1->3)-[alpha-D-Man-(1->3)-[alpha-D-Man-(1->6)]-alpha-D-Man-(1->6)]-beta-D-Man-(1->4)-beta-D-GlcNAc-(1->4)-beta-D-GlcNAc)-L-asparaginyl-[protein] (N-glucan mannose isomer 5A1,2) + 4 beta-D-mannose [RHEA:56008]
Member: polyprenal reductase (EC 1.3.1.94). Genes: FALBO_4395 (A0A8H4LJQ4)
  a di-trans,poly-cis-dolichal + NADP(+) = a di-trans,poly-cis-polyprenal + NADPH + H(+) [RHEA:80727]
Other members. Genes: FALBO_17010 (A0A8H4K931), FALBO_16981 (A0A8H4KCS8), FALBO_15544 (A0A8H4KSJ6), FALBO_14962 (A0A8H4KYR6), FALBO_14287 (A0A8H4KZJ1), FALBO_12782 (A0A8H4L2H0), FALBO_11181 (A0A8H4L2R7), FALBO_9534 (A0A8H4L8N6), FALBO_8279 (A0A8H4LB60), FALBO_6917 (A0A8H4LB70), FALBO_3681 (A0A8H4LIK2), FALBO_2712 (A0A8H4LN16), FALBO_704 (A0A8H4LQ75), FALBO_665 (A0A8H4LQA2), FALBO_343 (A0A8H4LQQ3), FALBO_3243 (A0A8H4PG38), FALBO_9109 (A0A8H4PJ64), FALBO_7738 (A0A8H4PJN5)

Pathway: protein glycosylation (protein modification) in Fusarium albosuccineum.
